Pentose phosphate pathway in Thauera aminoaromatica S2
Subsystem of EMBL GEMs Thauera aminoaromatica S2, a genome-scale metabolic model of Thauera aminoaromatica S2. It holds 7 reactions and 5 genes.
The model file names no subsystems; reactions are grouped by the subsystem or pathway that their identifiers have in BiGG, VMH, KEGG or MetaCyc, so a group may be only a fragment of its pathway.

- Sedoheptulose 1,7-bisphosphate <-> Dihydroxyacetone phosphate + D-Erythrose 4-phosphate in the cytosol. Sedoheptulose 1,7-bisphosphate D-glyceraldehyde-3-phosphate-lyase (EC 4.1.2.13), encoded by WP_004299846.1.
- Glyceraldehyde 3-phosphate + Sedoheptulose 7-phosphate <-> D-Erythrose 4-phosphate + D-Fructose 6-phosphate in the cytosol. Transaldolase (EC 2.2.1.2), encoded by WP_004326423.1.
- D-Erythrose 4-phosphate + D-Xylulose 5-phosphate <-> D-Fructose 6-phosphate + Glyceraldehyde 3-phosphate in the cytosol. Transketolase (EC 2.2.1.1), encoded by WP_004299863.1.
- Alpha-D-Ribose 5-phosphate + D-Xylulose 5-phosphate <-> Glyceraldehyde 3-phosphate + Sedoheptulose 7-phosphate in the cytosol. Transketolase (EC 2.2.1.1), encoded by WP_004299863.1.
- Alpha-D-Ribose 5-phosphate <-> D-Ribulose 5-phosphate in the cytosol. Ribose-5-phosphate isomerase (EC 5.3.1.6), encoded by WP_004313976.1.
- D-Ribulose 5-phosphate <-> D-Xylulose 5-phosphate in the cytosol. Ribulose 5-phosphate 3-epimerase (EC 5.1.3.1), encoded by WP_004322782.1.
- H2O + Sedoheptulose 1,7-bisphosphate -> Phosphate + Sedoheptulose 7-phosphate in the cytosol. Sedoheptulose-bisphosphatase (EC 3.1.3.37), no gene assigned.

Genes: WP_004299846.1, WP_004322782.1, WP_004313976.1, WP_004326423.1, WP_004299863.1